# Protein modification > glycosylation > N-linked glycosylation > complex N-glycan maturation > class-II glucosidase II heterodimer > subunit beta

Organism: Quercus lobata
Source: MapMan bin assignment (PLAZA 5.0)

Genes assigned to this bin (1):
- PSL4 (calmodulin-binding protein)

Identifier: 18.1.1.6.2.2
Parent bin: Protein modification > glycosylation > N-linked glycosylation > complex N-glycan maturation > class-II glucosidase II heterodimer
